One subsystem of EMBL GEMs Cylindrospermum stagnale PCC 7417, a genome-scale metabolic model of Cylindrospermum stagnale PCC 7417: 16 reactions and 10 genes.
The model file names no subsystems; reactions are grouped by the subsystem or pathway that their identifiers have in BiGG, VMH, KEGG or MetaCyc, so a group may be only a fragment of its pathway.

1. Adenosylhomocysteinase, EC 3.3.1.1
   S-Adenosyl-L-homocysteine + H2O <-> Adenosine + L-Homocysteine  (cytosol)
   Genes: WP_015210015.1

2. Cystathionine beta synthase, EC 4.2.1.22
   L-Homocysteine + L-Serine -> L-Cystathionine + H2O  (cytosol)
   Genes: WP_015206088.1

3. Cystathionine g lyase, EC 4.4.1.1
   L-Cystathionine + H2O -> 2-Oxobutanoate + L-Cysteine + Ammonium  (cytosol)
   Genes: WP_015206087.1

4. Metb1, EC 2.5.1.48
   L-Cysteine + O Acetyl L homoserine -> Acetate + L-Cystathionine + H+  (cytosol)
   Genes: WP_015206087.1

5. O-succinylhomoserine lyase (L-cysteine), EC 2.5.1.48
   L-Cysteine + O-Succinyl-L-homoserine -> L-Cystathionine + H+ + Succinate  (cytosol)
   Genes: WP_015206087.1

6. Methionine synthase, EC 2.1.1.13
   5-Methyltetrahydrofolate + L-Homocysteine -> H+ + L-Methionine + 5,6,7,8-Tetrahydrofolate  (cytosol)
   Genes: WP_015210871.1

7. Methionine adenosyltransferase, EC 2.5.1.6
   ATP + H2O + L-Methionine -> S-Adenosyl-L-methionine + Phosphate + Diphosphate  (cytosol)
   Genes: WP_015207027.1 or WP_015208882.1

8. Methionine oxidation (spontaneous)
   Hydrogen peroxide + L-Methionine -> H2O + L-Methionine Sulfoxide  (cytosol)
   Genes: none (spontaneous)

9. L-methionine-S-oxide reductase, EC 1.8.4.14
   L-Methionine Sulfoxide + Reduced thioredoxin -> H2O + L-Methionine + Oxidized thioredoxin  (cytosol)
   Genes: (WP_015207188.1 and WP_015207813.1) or (WP_015207188.1 and WP_015210200.1)

10. Methionine oxidation 2 (spontaneous)
   Hydrogen peroxide + L-Methionine -> H2O + L-methionine-R-sulfoxide  (cytosol)
   Genes: none (spontaneous)

11. L-methionine-R-sulfoxide reductase, EC 1.8.4.14
   L-methionine-R-sulfoxide + Reduced thioredoxin -> H2O + L-Methionine + Oxidized thioredoxin  (cytosol)
   Genes: WP_015205926.1 or (WP_015205926.1 and WP_015207813.1) or (WP_015205926.1 and WP_015210200.1)

12. Homoserine O trans acetylase, EC 2.3.1.31
   Acetyl-CoA + L-Homoserine <-> Coenzyme A + O Acetyl L homoserine  (cytosol)

13. O acetylhomoserine  thiol  lyase, EC 2.5.1.49
   Hydrogen sulfide + O Acetyl L homoserine -> Acetate + H+ + L-Homocysteine  (cytosol)
   Genes: WP_015206087.1

14. Homoserine O-succinyltransferase, EC 2.3.1.46
   L-Homoserine + Succinyl-CoA -> Coenzyme A + O-Succinyl-L-homoserine  (cytosol)

15. O-succinylhomoserine lyase (H2S), EC 2.5.1.48
   Hydrogen sulfide + O-Succinyl-L-homoserine -> H+ + L-Homocysteine + Succinate  (cytosol)
   Genes: WP_015206087.1

16. O succinylhomoserine lyase  elimination   reversible, EC 4.2.99.9
   H2O + O-Succinyl-L-homoserine -> 2-Oxobutanoate + H+ + Ammonium + Succinate  (cytosol)
   Genes: WP_015206087.1

Subsystem: Methionine Metabolism